Organism: Neobacillus bataviensis. Proteins placed by automatic annotation (unreviewed entries).

Member: galactokinase (EC 2.7.1.6). Genes: galK (FB550_112125, A0A561CX01)
  alpha-D-galactose + ATP = alpha-D-galactose 1-phosphate + ADP + H(+) [RHEA:13553]
Member: UDP-glucose--hexose-1-phosphate uridylyltransferase (EC 2.7.7.12). Genes: galT (FB550_112127, A0A561CX69)
  alpha-D-galactose 1-phosphate + UDP-alpha-D-glucose = alpha-D-glucose 1-phosphate + UDP-alpha-D-galactose [RHEA:13989]
Member: UDP-glucose 4-epimerase (EC 5.1.3.2). Genes: FB550_112126 (A0A561CXJ3), FB550_10634 (A0A561DC52), FB550_10625 (A0A561DCA6)
  UDP-alpha-D-glucose = UDP-alpha-D-galactose [RHEA:22168]

Pathway: galactose metabolism (carbohydrate metabolism) in Neobacillus bataviensis.
